One subsystem of 2341080.3 (emmamglass/ProbioticsAndWomensHealth), a genome-scale metabolic model of Mycobacterium pseudokansasii: 21 reactions and 33 genes.
The model file names no subsystems; reactions are grouped by the subsystem or pathway that their identifiers have in BiGG, VMH, KEGG or MetaCyc, so a group may be only a fragment of its pathway.
Gene identifiers with a prefix, such as apel:CA267_016805, appear to be sequence matches in KEGG and can belong to other species.

- H2O + NAD -> Nicotinamide ribonucleotide + AMP + 2 H+ in the cytosol. NAD diphosphatase (EC 3.6.1.22, 3.6.1.9), encoded by apel:CA267_016805 or mkn:MKAN_21755 or mpa:MAP_3299c.
- ATP + Nicotinamide ribonucleotide <-> NAD + PPi in the cytosol. Atp:Nicotinamide-Nucleotide Adenylyltransferase, Nucleus (EC 2.7.7.1, 2.7.7.18), encoded by mkn:MKAN_05170 or mul:MUL_3692 or mcz:BN45_10234 or gsn:YC6258_02135.
- H2O + Nicotinamide ribonucleotide <-> Phosphate + N-Ribosylnicotinamide in the cytosol. Nicotinamide ribonucleotide phosphohydrolase (EC 3.1.3.5), encoded by bana:BARAN1_0251 or sfh:SFHH103_02859.
- N-Ribosylnicotinamide + Phosphate <-> Nicotinamide + H+ + Ribose 1-phosphate in the cytosol. N-Ribosylnicotinamide:orthophosphate ribosyltransferase (EC 2.4.2.1), encoded by mkn:MKAN_20835.
- H2O + Nicotinamide <-> NH3 + Niacin in the cytosol. Nicotinamidase (EC 3.5.1.19, 3.5.1.4), encoded by mmin:MMIN_37020 or mkn:MKAN_01685 or dax:FDQ92_06400.
- PPi + Nicotinate ribonucleotide <-> PRPP + Niacin in the cytosol. Nicotinate Phosphoribosyltransferase (EC 2.4.2.11), encoded by aaxa:NCTC10138_01451 or mkn:MKAN_19060 or mkn:MKAN_06235.
- Nicotinate D-ribonucleoside + Phosphate <-> H+ + Niacin + Ribose 1-phosphate in the cytosol. Nicotinate D-ribonucleoside:orthophosphate ribosyltransferase (EC 2.4.2.1), encoded by mkn:MKAN_20835.
- H2O + N-Ribosylnicotinamide -> beta-D-Ribofuranose + H+ + Nicotinamide in the cytosol. N-ribosylnicotinamide ribohydrolase (EC 3.2.2.-, 3.2.2.1), encoded by mkn:MKAN_20405.
- ATP + N-Ribosylnicotinamide <-> ADP + H+ + Nicotinamide ribonucleotide in the cytosol. ATP:N-ribosylnicotinamide 5'-phosphotransferase (EC 2.7.1.22), encoded by mcz:BN45_10234.
- H2O + Nicotinamide ribonucleotide <-> NH3 + Nicotinate ribonucleotide in the cytosol. Nicotinamide-D-ribonucleotide amidohydrolase (EC 3.5.1.42), encoded by mkn:MKAN_00855.
- Deamido-NAD + H2O <-> Nicotinate ribonucleotide + AMP + 2 H+ in the cytosol. Deamino-NAD+ nucleotidohydrolase (EC 3.6.1.22, 3.6.1.9), encoded by apel:CA267_016805 or mkn:MKAN_21755 or mpa:MAP_3299c.
- ATP + Nicotinate ribonucleotide -> PPi + Deamido-NAD in the cytosol. Atp:Nicotinamide-Nucleotide Adenylyltransferase, Nucleus (EC 2.7.7.1, 2.7.7.18), encoded by mkn:MKAN_05170 or mul:MUL_3692 or mcz:BN45_10234 or gsn:YC6258_02135.
- H2O + ATP + L-Glutamine + Deamido-NAD -> NAD + PPi + AMP + L-Glutamate + 2 H+ in the cytosol. Nad(+) Synthase (Glutamine-Hydrolysing) (EC 6.3.5.1), encoded by bbm:BN115_2613 or mkn:MKAN_05300.
- H2O + Nicotinate ribonucleotide -> Phosphate + Nicotinate D-ribonucleoside in the cytosol. Nicotinate D-ribonucleotide phosphohydrolase (EC 3.1.3.5), encoded by bana:BARAN1_0251 or sfh:SFHH103_02859.
- ATP + NAD <-> NADP + ADP + H+ in the cytosol. Rxnbwi-19.X (EC 2.7.1.23), encoded by mkn:MKAN_28355 or ams:AMIS_66040 or afs:AFR_33235.
- NAD + NADPH <-> NADH + NADP in the cytosol. Nad(P)(+) Transhydrogenase (B-Specific) (EC 1.6.1.1, 1.6.1.2, 1.6.1.3), encoded by mkn:MKAN_25310 or mkn:MKAN_16125 or myo:OEM_49840 or mkn:MKAN_16120.
- 2,3-Dimethylmalate <-> Pyruvate + Propionate in the cytosol. 2,3-Dimethylmalate pyruvate-lyase (EC 4.1.3.32), encoded by rav:AAT18_21745.
- O2 + L-Aspartate -> H2O2 + Iminoaspartate in the cytosol. L-Aspartate Oxidase (EC 1.4.3.16), encoded by mkn:MKAN_27820.
- Glycerone-phosphate + Iminoaspartate -> Quinolinate + 2 H2O + Phosphate + H+ in the cytosol. Quinolinate Synthase (EC 2.5.1.72), encoded by saga:M5M_19155 or mkn:MKAN_27815.
- 2 6-Hydroxypseudooxynicotine + O2 -> 2 2,6-Dihydroxypseudooxynicotine in the cytosol. 6-hydroxypseudooxynicotinemonooxygenase (EC 1.14.18.-), encoded by arx:ARZXY2_4556.
- N-Formyl maleamic acid + H2O <-> Maleamate + Formate + H+ in the cytosol. N-Formylmaleamic Acid Amidohydrolase (EC 3.5.1.106), encoded by llu:AKJ09_06885.

Genes: apel:CA267_016805, mkn:MKAN_21755, mpa:MAP_3299c, saga:M5M_19155, mkn:MKAN_27815, bbm:BN115_2613, mkn:MKAN_05300, aaxa:NCTC10138_01451, mkn:MKAN_19060, mkn:MKAN_06235, mkn:MKAN_20835, mmin:MMIN_37020, mkn:MKAN_01685, dax:FDQ92_06400, mkn:MKAN_28355, ams:AMIS_66040, afs:AFR_33235, mkn:MKAN_25310, mkn:MKAN_16125, myo:OEM_49840, mkn:MKAN_16120, rav:AAT18_21745, mkn:MKAN_27820, mkn:MKAN_05170, mul:MUL_3692, mcz:BN45_10234, gsn:YC6258_02135, arx:ARZXY2_4556, bana:BARAN1_0251, sfh:SFHH103_02859, mkn:MKAN_00855, mkn:MKAN_20405, llu:AKJ09_06885

Subsystem: Nicotinate and nicotinamide metabolism